Organism: Panicum hallii
Source: MapMan bin assignment (PLAZA 5.0)

Genes assigned to this bin (2):
- Pahal.2G103600
- Pahal.9G004200

MapMan bin: Photosynthesis > photophosphorylation > cyclic electron flow > PGR5-PGRL1 complex > component PGRL1
Identifier: 1.1.6.1.2
Parent bin: Photosynthesis > photophosphorylation > cyclic electron flow > PGR5-PGRL1 complex
